Organism: Lactonifactor longoviformis DSM 17459. Proteins placed by automatic annotation (unreviewed entries).

Sub-pathway: (R)-pantoate from 3-methyl-2-oxobutanoate
Step 2 of 2: 2-dehydropantoate 2-reductase (EC 1.1.1.169). Genes: SAMN02745158_00301 (A0A1M4SWM8), SAMN02745158_03151 (A0A1M5AD45), SAMN02745158_03424 (A0A1M5B0N1), SAMN02745158_03927 (A0A1M5C1C5)
  (R)-pantoate + NADP(+) = 2-dehydropantoate + NADPH + H(+) [RHEA:16233]

Pathway: (R)-pantothenate biosynthesis (cofactor biosynthesis) in Lactonifactor longoviformis DSM 17459.
